Adenosylcobalamin biosynthesis in Xenorhabdus thuongxuanensis

Class: Cofactor biosynthesis. Proteins placed by automatic annotation (unreviewed entries).

Sub-pathway: cob(II)yrinate a,c-diamide from sirohydrochlorin (anaerobic route)
Step 6 of 10: cobalt-precorrin-5B (C(1))-methyltransferase (EC 2.1.1.195). Genes: cbiD (Xentx_03130, A0A1Q5TR52)
  Co-precorrin-5B + S-adenosyl-L-methionine = Co-precorrin-6A + S-adenosyl-L-homocysteine [RHEA:26285]
Step 10 of 10: cobyrinate a,c-diamide synthase (glutamine-hydrolyzing) (EC 6.3.5.11). Genes: cbiA (Xentx_03127, A0A1Q5TR41)
  cob(II)yrinate + 2 L-glutamine + 2 ATP + 2 H2O = cob(II)yrinate a,c diamide + 2 L-glutamate + 2 ADP + 2 phosphate + 2 H(+) [RHEA:26289]

Sub-pathway: adenosylcobalamin from cob(II)yrinate a,c-diamide
Step 2 of 7: corrinoid adenosyltransferase (EC 2.5.1.17). Genes: Xentx_00640 (A0A1Q5U7H0)
  2 cob(II)yrinate a,c diamide + reduced [electron-transfer flavoprotein] + 2 ATP = 2 adenosylcob(III)yrinate a,c-diamide + 2 triphosphate + oxidized [electron-transfer flavoprotein] + 3 H(+) [RHEA:11528]
  2 cob(II)alamin + reduced [electron-transfer flavoprotein] + 2 ATP = 2 adenosylcob(III)alamin + 2 triphosphate + oxidized [electron-transfer flavoprotein] + 3 H(+) [RHEA:28671]
Step 5 of 7: adenosylcobinamide-phosphate guanylyltransferase (EC 2.7.7.62); adenosylcobinamide kinase (EC 2.7.1.156). Genes: cobU (Xentx_03140, A0A1Q5TR63)
  adenosylcob(III)inamide phosphate + GTP + H(+) = adenosylcob(III)inamide-GDP + diphosphate [RHEA:22712]
  adenosylcob(III)inamide + GTP = adenosylcob(III)inamide phosphate + GDP + H(+) [RHEA:15765]
  adenosylcob(III)inamide + ATP = adenosylcob(III)inamide phosphate + ADP + H(+) [RHEA:15769]
Step 7 of 7: adenosylcobinamide-GDP ribazoletransferase (EC 2.7.8.26). Genes: cobS (Xentx_03141, A0A1Q5TR66)
  alpha-ribazole + adenosylcob(III)inamide-GDP = adenosylcob(III)alamin + GMP + H(+) [RHEA:16049]
  alpha-ribazole 5'-phosphate + adenosylcob(III)inamide-GDP = adenosylcob(III)alamin 5'-phosphate + GMP + H(+) [RHEA:23560]

Sub-pathway: precorrin-2 from uroporphyrinogen III
Step 1 of 1: uroporphyrinogen-III C-methyltransferase (EC 2.1.1.107); precorrin-2 dehydrogenase (EC 1.3.1.76); sirohydrochlorin ferrochelatase (EC 4.99.1.4). Genes: cysG (Xentx_00945, A0A1Q5U609)
  uroporphyrinogen III + 2 S-adenosyl-L-methionine = precorrin-2 + 2 S-adenosyl-L-homocysteine + H(+) [RHEA:32459]
  precorrin-2 + NAD(+) = sirohydrochlorin + NADH + 2 H(+) [RHEA:15613]
  siroheme + 2 H(+) = sirohydrochlorin + Fe(2+) [RHEA:24360]

Not placed at a step:
Member: threonine-phosphate decarboxylase (EC 4.1.1.81). Genes: Xentx_03125 (A0A1Q5TR53)
  O-phospho-L-threonine + H(+) = (R)-1-aminopropan-2-yl phosphate + CO2 [RHEA:11492]
Other members. Genes: cobD (Xentx_03128, A0A1Q5TR28), Xentx_03136 (A0A1Q5TR35), Xentx_03133 (A0A1Q5TR36), Xentx_03138 (A0A1Q5TR37), cbiC (Xentx_03129, A0A1Q5TR38), Xentx_03132 (A0A1Q5TR42), cobQ (Xentx_03139, A0A1Q5TR51), Xentx_03131 (A0A1Q5TR56), cbiH (Xentx_03135, A0A1Q5TR62)
